Purine and Pyrimidine Biosynthesis in Sporolactobacillus terrae DSM 11697
Subsystem of EMBL GEMs Sporolactobacillus terrae DSM 11697, a genome-scale metabolic model of Sporolactobacillus terrae DSM 11697. It holds 21 reactions and 20 genes.
The model file names no subsystems; reactions are grouped by the subsystem or pathway that their identifiers have in BiGG, VMH, KEGG or MetaCyc, so a group may be only a fragment of its pathway.

reaction | equation | compartment | EC | gene rule | PMID
Adenylosuccinate synthase | L-Aspartate + GTP + IMP => N6-(1,2-Dicarboxyethyl)-AMP + GDP + 2 H+ + Phosphate | cytosol | 6.3.4.4 | WP_010027373.1 | -
Adenylsuccinate lyase | N6-(1,2-Dicarboxyethyl)-AMP <=> AMP + Fumarate | cytosol | 4.3.2.2 | WP_010024449.1 | -
Adenylosuccinate lyase | (S)-2-[5-Amino-1-(5-phospho-D-ribosyl)imidazole-4-carboxamido]succinate <=> 5-Amino-1-(5-Phospho-D-ribosyl)imidazole-4-carboxamide + Fumarate | cytosol | 4.3.2.2 | WP_010024449.1 | -
Phosphoribosylaminoimidazolecarboxamide formyltransferase | 10-Formyltetrahydrofolate + 5-Amino-1-(5-Phospho-D-ribosyl)imidazole-4-carboxamide <=> 5-Formamido-1-(5-phospho-D-ribosyl)imidazole-4-carboxamide + 5,6,7,8-Tetrahydrofolate | cytosol | 2.1.2.3 | WP_028976612.1 | -
Phosphoribosylglycinamide formyltransferase | 10-Formyltetrahydrofolate + N1-(5-Phospho-D-ribosyl)glycinamide <=> N2-Formyl-N1-(5-phospho-D-ribosyl)glycinamide + H+ + 5,6,7,8-Tetrahydrofolate | cytosol | 2.1.2.2 | WP_028976611.1 | -
Phosphoribosylaminoimidazole carboxylase (mutase rxn) | 5-amino-1-(5-phospho-D-ribosyl)imidazole-4-carboxylate <=> 5-phosphoribosyl-5-carboxyaminoimidazole | cytosol | 5.4.99.18 | WP_028976581.1 | -
Aspartate carbamoyltransferase | L-Aspartate + Carbamoyl phosphate => N-Carbamoyl-L-aspartate + H+ + Phosphate | cytosol | 2.1.3.2 | WP_037563895.1 | -
Dihydroorotase | (S)-Dihydroorotate + H2O <=> N-Carbamoyl-L-aspartate + H+ | cytosol | 3.5.2.3 | - | -
CTP synthase (glutamine) | ATP + L-Glutamine + H2O + UTP => ADP + CTP + L-Glutamate + 2 H+ + Phosphate | cytosol | 6.3.4.2 | WP_028977543.1 | -
Dihydoorotic acid dehydrogenase  irreversible | (S)-Dihydroorotate + O2 => Hydrogen peroxide + Orotate | cytosol | 1.3.99.11 | WP_028977899.1 and WP_028977900.1 | -
Orotate phosphoribosyltransferase | Orotidine 5'-phosphate + Diphosphate <=> Orotate + 5-Phospho-alpha-D-ribose 1-diphosphate | cytosol | 2.4.2.10 | WP_028977901.1 | -
Glutamine phosphoribosyldiphosphate amidotransferase | L-Glutamine + H2O + 5-Phospho-alpha-D-ribose 1-diphosphate => L-Glutamate + Diphosphate + 5-Phospho-beta-D-ribosylamine | cytosol | 2.4.2.14 | WP_010024442.1 | -
Phosphoribosylglycinamide synthase | ATP + Glycine + 5-Phospho-beta-D-ribosylamine <=> ADP + N1-(5-Phospho-D-ribosyl)glycinamide + H+ + Phosphate | cytosol | 6.3.4.13 | WP_028976613.1 | -
IMP dehydrogenase | H2O + IMP + NAD+ => H+ + NADH + Xanthosine 5'-phosphate | cytosol | 1.1.1.205 | WP_028975737.1 or WP_028978144.1 | -
GMP synthase | ATP + Ammonium + Xanthosine 5'-phosphate => AMP + GMP + 2 H+ + Diphosphate | cytosol | 6.3.5.2 | WP_010023749.1 | -
Guanylate kinase  GMPdATP | DATP + GMP <=> DADP + GDP | cytosol | 2.7.4.8 | WP_028977910.1 | -
GMP synthase | ATP + L-Glutamine + H2O + Xanthosine 5'-phosphate => AMP + L-Glutamate + GMP + 2 H+ + Diphosphate | cytosol | 6.3.5.2 | WP_010023749.1 or WP_028977654.1 | -
Orotidine-5'-phosphate decarboxylase | H+ + Orotidine 5'-phosphate => CO2 + UMP | cytosol | 4.1.1.23 | WP_028977969.1 | -
Phosphoribosylaminoimidazole synthase | ATP + 2-(Formamido)-N1-(5-phospho-D-ribosyl)acetamidine => ADP + 5-amino-1-(5-phospho-D-ribosyl)imidazole + 2 H+ + Phosphate | cytosol | 6.3.3.1 | WP_028976610.1 | -
Phosphoribosylaminoimidazole carboxylase | 5-amino-1-(5-phospho-D-ribosyl)imidazole + ATP + Bicarbonate => 5-phosphoribosyl-5-carboxyaminoimidazole + ADP + H+ + Phosphate | cytosol | 6.3.4.18 | WP_028976581.1 | -
Phosphoribosylaminoimidazolesuccinocarboxamide synthase | 5-amino-1-(5-phospho-D-ribosyl)imidazole-4-carboxylate + L-Aspartate + ATP => (S)-2-[5-Amino-1-(5-phospho-D-ribosyl)imidazole-4-carboxamido]succinate + ADP + H+ + Phosphate | cytosol | 6.3.2.6 | WP_028976607.1 | -

Genes: WP_010024449.1, WP_010027373.1, WP_028976612.1, WP_028976581.1, WP_037563895.1, WP_028977543.1, WP_028977899.1, WP_028977900.1, WP_028976611.1, WP_028977910.1, WP_010024442.1, WP_010023749.1, WP_028977654.1, WP_028975737.1, WP_028978144.1, WP_028977969.1, WP_028977901.1, WP_028976613.1, WP_028976610.1, WP_028976607.1